1,4-dihydroxy-2-naphthoate biosynthesis in Nocardioides marmorisolisilvae

Class: Quinol/quinone metabolism. Proteins placed by automatic annotation (unreviewed entries).

Sub-pathway: 1,4-dihydroxy-2-naphthoate from chorismate
Step 2 of 7: 2-succinyl-5-enolpyruvyl-6-hydroxy-3-cyclohexene-1-carboxylic-acid synthase (EC 2.2.1.9). Genes: menD (EFL95_02030, A0A3N0E099)
  isochorismate + 2-oxoglutarate + H(+) = 5-enolpyruvoyl-6-hydroxy-2-succinyl-cyclohex-3-ene-1-carboxylate + CO2 [RHEA:25593]
Step 4 of 7: o-succinylbenzoate synthase (EC 4.2.1.113). Genes: menC (EFL95_02045, A0A3N0E078)
  (1R,6R)-6-hydroxy-2-succinyl-cyclohexa-2,4-diene-1-carboxylate = 2-succinylbenzoate + H2O [RHEA:10196]
Step 6 of 7: 1,4-dihydroxy-2-naphthoyl-CoA synthase (EC 4.1.3.36). Genes: menB (EFL95_19050, A0A3N0DJT6)
  2-succinylbenzoyl-CoA + H(+) = 1,4-dihydroxy-2-naphthoyl-CoA + H2O [RHEA:26562]
